AGORA2 Actinomyces georgiae DSM 6843: Pyruvate metabolism
Organism: Actinomyces georgiae DSM 6843
14 reactions and 15 genes.

1. acetate kinase (ACKr), EC 2.7.2.1
   Acetate + ATP ⇌ Acetyl phosphate + ADP  (cytosol)
   Genes: g.207006.CDS.1966

2. phosphotransacetylase (PTAr), EC 2.3.1.8
   Acetyl-CoA + phosphate ⇌ Acetyl phosphate + CoA  (cytosol)
   Genes: g.207006.CDS.1984

3. 2-Oxogluterate synthase (AKGS), EC 1.2.4.2, 1.8.1.4, 2.3.1.61
   CO2 + NADH + Succinyl-CoA → 2-Oxoglutarate + CoA + NAD+  (cytosol)
   Genes: g.207006.CDS.1374 or g.207006.CDS.1374

4. alcohol dehydrogenase (glycerol) (ALCD19), EC 1.1.1.1
   D-Glyceraldehyde + H+ + NADH ⇌ Glycerol + NAD+  (cytosol)
   Genes: g.207006.CDS.522

5. Dihydroxyacetone phosphotransferase (DHAPT), EC 2.7.1.121
   glycerone + Phosphoenolpyruvate → Dihydroxyacetone phosphate + Pyruvate  (cytosol)
   Genes: g.207006.CDS.2006 or g.207006.CDS.2006 or g.207006.CDS.2060 or g.207006.CDS.2006 or g.207006.CDS.2049

6. D-Lactate Dehydrogenase (LDH_D), EC 1.1.1.28
   D-lactate + NAD+ ⇌ H+ + NADH + Pyruvate  (cytosol)

7. pyruvate formate lyase (PFL), EC 2.3.1.54
   CoA + Pyruvate → Acetyl-CoA + Formate  (cytosol)
   Genes: (g.207006.CDS.854 or g.207006.CDS.916) or g.207006.CDS.113

8. Acetyl-CoA:carbon-dioxide ligase (ADP-forming) (ACCOACL), EC 6.4.1.2
   Acetyl-CoA + Carboxybiotin-carboxyl-carrier protein → Holocarboxylase (biotin covalent bound to Lys residue of apoC) + Malonyl-CoA  (cytosol)
   Genes: g.207006.CDS.683 and g.207006.CDS.683

9. Hydroxyacylglutathione Hydrolase (GLYOX), EC 3.1.2.6
   H2O + (R)-S-lactoylglutathionate(1-) → Reduced glutathione + H+ + D-lactate  (cytosol)
   Genes: g.207006.CDS.1312

10. S lactate acetaldehyde lyase formate forming (LACL)
   L-lactate → Acetaldehyde + Formate  (cytosol)
   Genes: g.207006.CDS.2083

11. L-Lactate dehydrogenase, irreversible (L_LACD)
   2 Ferricytochrome c + L-lactate → 2 Ferrocytochrome C + 2 H+ + Pyruvate  (cytosol)
   Genes: g.207006.CDS.1781

12. L-Lactate dehydrogenase (ubiquinone) (L_LACD2), EC 1.1.2.3
   L-lactate + Ubiquinone-8 → Pyruvate + Ubiquinol-8  (cytosol)
   Genes: g.207006.CDS.1781

13. L-Lactate dehydrogenase (menaquinone) (L_LACD3), EC 1.1.2.3
   L-lactate + Menaquinone 8 → Menaquinol 8 + Pyruvate  (cytosol)
   Genes: g.207006.CDS.1781

14. Malic Enzyme (NADP) (ME2), EC 1.1.1.40
   L-malate + NADP+ → CO2 + NADPH + Pyruvate  (cytosol)
   Genes: g.207006.CDS.649

Genes: g.207006.CDS.683, g.207006.CDS.1966, g.207006.CDS.1374, g.207006.CDS.522, g.207006.CDS.2006, g.207006.CDS.2060, g.207006.CDS.2049, g.207006.CDS.1312, g.207006.CDS.2083, g.207006.CDS.1781, g.207006.CDS.649, g.207006.CDS.854, g.207006.CDS.916, g.207006.CDS.113, g.207006.CDS.1984